Nutrient uptake > iron uptake > reduction-based strategy > root-localised system
Solanum tuberosum, MapMan bin assignment (Mercator4 v7, UniTato)

Identifier: 25.4.1.1
Parent bin: Nutrient uptake > iron uptake > reduction-based strategy
Child terms with annotated genes: Nutrient uptake > iron uptake > reduction-based strategy > root-localised system > metal cation transporter activity (18); Nutrient uptake > iron uptake > reduction-based strategy > root-localised system > ferric chelate reductase *(FRO2) (6)

Nutrient uptake > iron uptake > reduction-based strategy > root-localised system > metal cation transporter activity (18):
PGSC0003DMG400024409, PGSC0003DMG400027445, Soltu.DM.01G005130, Soltu.DM.01G005150, Soltu.DM.02G003650, Soltu.DM.02G012160, Soltu.DM.02G012170, Soltu.DM.02G012180, Soltu.DM.02G012190, Soltu.DM.02G012210, Soltu.DM.02G021410, Soltu.DM.05G023350, Soltu.DM.07G013990, Soltu.DM.07G014000, Soltu.DM.07G014030, Soltu.DM.08G013360, Soltu.DM.12G018360, Sotub07g005490

Nutrient uptake > iron uptake > reduction-based strategy > root-localised system > ferric chelate reductase *(FRO2) (6):
Soltu.DM.03G018350, Soltu.DM.01G033950, Soltu.DM.06G013390, Soltu.DM.03G023340, Soltu.DM.01G033960, Soltu.DM.01G033970
